MapMan bin: Protein translocation > nucleus > nucleocytoplasmic transport > cargo receptor activities
Species: Saccharum spontaneum
Database: MapMan bin assignment (PLAZA 5.0)
Identifier: 23.5.1.2
Parent bin: Protein translocation > nucleus > nucleocytoplasmic transport
Child terms with annotated genes: Protein translocation > nucleus > nucleocytoplasmic transport > cargo receptor activities > import karyopherin (IMPA) (16); Protein translocation > nucleus > nucleocytoplasmic transport > cargo receptor activities > export karyopherin (XPO2) (2); Protein translocation > nucleus > nucleocytoplasmic transport > cargo receptor activities > export karyopherin (XPO3/XPOT) (3); Protein translocation > nucleus > nucleocytoplasmic transport > cargo receptor activities > transport karyopherin (XPO4) (3); Protein translocation > nucleus > nucleocytoplasmic transport > cargo receptor activities > transport karyopherin (XPO5) (1); Protein translocation > nucleus > nucleocytoplasmic transport > cargo receptor activities > export karyopherin (XPO7) (2); Protein translocation > nucleus > nucleocytoplasmic transport > cargo receptor activities > transport karyopherin (TNPO3) (6); Protein translocation > nucleus > nucleocytoplasmic transport > cargo receptor activities > transport karyopherin (PLANTKAP) (3); Protein translocation > nucleus > nucleocytoplasmic transport > cargo receptor activities > import karyopherin (IMB1) (10); Protein translocation > nucleus > nucleocytoplasmic transport > cargo receptor activities > import karyopherin (IMB3) (5); Protein translocation > nucleus > nucleocytoplasmic transport > cargo receptor activities > import karyopherin (IMB4) (2); Protein translocation > nucleus > nucleocytoplasmic transport > cargo receptor activities > import karyopherin (IMB5) (3); Protein translocation > nucleus > nucleocytoplasmic transport > cargo receptor activities > import karyopherin (KA120) (2); Protein translocation > nucleus > nucleocytoplasmic transport > cargo receptor activities > import karyopherin (SAD2/EMA1) (2); Protein translocation > nucleus > nucleocytoplasmic transport > cargo receptor activities > export karyopherin (XPO1) (6)

Protein translocation > nucleus > nucleocytoplasmic transport > cargo receptor activities > import karyopherin (IMPA) (16):
- Sspon.03G0014630-2B
- Sspon.02G0000770-2B
- Sspon.02G0000770-3D
- Sspon.03G0035170-1T
- Sspon.03G0035170-1B
- Sspon.03G0014660-3C
- Sspon.07G0012540-2B
- Sspon.03G0035170-2C
- Sspon.07G0012540-1A
- Sspon.07G0012540-3C
- Sspon.03G0014630-1A
- Sspon.03G0014660-2B
- Sspon.03G0035170-3D
- Sspon.02G0000770-1A
- Sspon.03G0014660-1A
- Sspon.07G0012540-4D

Protein translocation > nucleus > nucleocytoplasmic transport > cargo receptor activities > export karyopherin (XPO2) (2):
Sspon.01G0026910-1A Sspon.01G0026910-2C

Protein translocation > nucleus > nucleocytoplasmic transport > cargo receptor activities > export karyopherin (XPO3/XPOT) (3):
- Sspon.02G0003410-3C
- Sspon.02G0003410-1A
- Sspon.02G0003410-2B

Protein translocation > nucleus > nucleocytoplasmic transport > cargo receptor activities > transport karyopherin (XPO4) (3):
Sspon.01G0019410-1A Sspon.01G0019410-2C Sspon.01G0043920-1B

Protein translocation > nucleus > nucleocytoplasmic transport > cargo receptor activities > transport karyopherin (XPO5) (1):
- Sspon.03G0014290-2B

Protein translocation > nucleus > nucleocytoplasmic transport > cargo receptor activities > export karyopherin (XPO7) (2):
- Sspon.08G0012420-1A
- Sspon.08G0012420-2B

Protein translocation > nucleus > nucleocytoplasmic transport > cargo receptor activities > transport karyopherin (TNPO3) (6):
- Sspon.01G0019480-3C
- Sspon.01G0019430-2D
- Sspon.01G0019440-1A
- Sspon.01G0019430-1A
- Sspon.06G0032250-2D
- Sspon.06G0032250-1C

Protein translocation > nucleus > nucleocytoplasmic transport > cargo receptor activities > transport karyopherin (PLANTKAP) (3):
Sspon.06G0018790-1A, Sspon.06G0018790-2B, Sspon.06G0027550-2D

Protein translocation > nucleus > nucleocytoplasmic transport > cargo receptor activities > import karyopherin (IMB1) (10):
- Sspon.04G0002700-2C
- Sspon.04G0002700-1A
- Sspon.02G0029040-4D
- Sspon.07G0010120-2B
- Sspon.02G0029040-1A
- Sspon.07G0010120-1A
- Sspon.04G0002700-3D
- Sspon.02G0029040-3C
- Sspon.02G0029040-2B
- Sspon.02G0059770-1D

Protein translocation > nucleus > nucleocytoplasmic transport > cargo receptor activities > import karyopherin (IMB3) (5):
- Sspon.01G0025850-1A
- Sspon.02G0034720-1B
- Sspon.01G0025850-2B
- Sspon.01G0025850-3C
- Sspon.02G0034720-2C

Protein translocation > nucleus > nucleocytoplasmic transport > cargo receptor activities > import karyopherin (IMB4) (2):
- Sspon.01G0006860-1A
- Sspon.01G0006860-1P

Protein translocation > nucleus > nucleocytoplasmic transport > cargo receptor activities > import karyopherin (IMB5) (3):
Sspon.08G0021410-3D, Sspon.08G0021410-2C, Sspon.08G0021410-1B

Protein translocation > nucleus > nucleocytoplasmic transport > cargo receptor activities > import karyopherin (KA120) (2):
Sspon.02G0000420-2D, Sspon.02G0000420-1A

Protein translocation > nucleus > nucleocytoplasmic transport > cargo receptor activities > import karyopherin (SAD2/EMA1) (2):
- Sspon.04G0012330-1A
- Sspon.04G0012330-2C

Protein translocation > nucleus > nucleocytoplasmic transport > cargo receptor activities > export karyopherin (XPO1) (6):
- Sspon.02G0020070-1A
- Sspon.02G0020070-2C
- Sspon.01G0033570-2D
- Sspon.01G0033570-2P
- Sspon.01G0033570-1A
- Sspon.01G0033570-1P
